Organism: Chitinophaga caeni. Proteins placed by automatic annotation (unreviewed entries).

Sub-pathway: 1-deoxy-D-xylulose 5-phosphate from D-glyceraldehyde 3-phosphate and pyruvate
Step 1 of 1: 1-deoxy-D-xylulose-5-phosphate synthase (EC 2.2.1.7). Genes: dxs (COR50_06920, A0A291QSL7)
  D-glyceraldehyde 3-phosphate + pyruvate + H(+) = 1-deoxy-D-xylulose 5-phosphate + CO2 [RHEA:12605]

Pathway: 1-deoxy-D-xylulose 5-phosphate biosynthesis (metabolic intermediate biosynthesis) in Chitinophaga caeni.
